DTMP biosynthesis via salvage pathway in Vibrio sinaloensis DSM 21326

Class: Pyrimidine metabolism. Proteins placed by automatic annotation (unreviewed entries).

Sub-pathway: dTMP from thymine
Step 1 of 2: thymidine phosphorylase (EC 2.4.2.4); pyrimidine-nucleoside phosphorylase (EC 2.4.2.2). Genes: deoA (VISI1226_07762, E8M7I8)
  thymidine + phosphate = 2-deoxy-alpha-D-ribose 1-phosphate + thymine [RHEA:16037]
